Sulfur metabolism - Guyparkeria halophila
KEGG pathway ghl00920
Organism: Guyparkeria halophila (Prokaryotes > Bacteria > other Gammaproteobacteria > Guyparkeria)
Derived from the reference map by orthology, which does not show that the pathway is active here.
Class: Metabolism > Energy metabolism

Sulfur is an essential element for life and the metabolism of organic sulfur compounds plays an important role in the global sulfur cycle. Sulfur occurs in various oxidation states ranging from +6 in sulfate to -2 in sulfide (H2S). Sulfate reduction can occur in both an energy consuming assimilatory pathway and an energy producing dissimilatory pathway. The assimilatory pathway, which is found in a wide range of organisms, produces reduced sulfur compounds for the biosynthesis of S-containing amino acids and does not lead to direct excretion of sulfide. In the dissimilatory pathway, which is restricted to obligatory anaerobic bacterial and archaeal lineages, sulfate (or sulfur) is the terminal electron acceptor of the respiratory chain producing large quantities of inorganic sulfide. Both pathways start from the activation of sulfate by reaction with ATP to form adenylyl sulfate (APS). In the assimilatory pathway APS is converted to 3'-phosphoadenylyl sulfate (PAPS) and then reduced to sulfite, and sulfite is further reduced to sulfide by the assimilatory sulfite reductase. In the dissimilatory pathway APS is directly reduced to sulfite, and sulfite is further reduced to sulfide by the dissimilatory sulfite reductase. The capacity for oxidation of sulfur is quite widespread among bacteria and archaea, comprising phototrophs and chemolithoautotrophs. The SOX (sulfur-oxidation) system is a well-known sulfur oxidation pathway and is found in both photosynthetic and non-photosynthetic sulfur-oxidizing bacteria. Green sulfur bacteria and purple sulfur bacteria carry out anoxygenic photosynthesis with reduced sulfur compounds such as sulfide and elemental sulfur, as well as thiosulfate (in some species with the SOX system), as the electron donor for photoautotrophic growth. In some chemolithoautotrophic sulfur oxidizers (such as Thiobacillus denitrificans), it has been suggested that dissimilatory sulfur reduction enzymes operate in the reverse direction, forming a sulfur oxidation pathway from sulfite to APS and then to sulfate.

Reactions:
- L-Serine => O-Acetyl-L-serine. L-Serine + Acetyl-CoA <=> O-Acetyl-L-serine + CoA (R00586, EC 2.3.1.30). Catalysed by serine O-acetyltransferase: cysE (GM160_00415).
- Thiosulfate => Sulfate. Thiosulfate + 5 H2O + 8 Ferricytochrome c <=> 2 Sulfate + 8 Ferrocytochrome c + 10 H+ (R10151). Catalysed by L-cysteine S-thiosulfotransferase: soxA (GM160_02355); L-cysteine S-thiosulfotransferase: soxX (GM160_02360); S-sulfosulfanyl-L-cysteine sulfohydrolase: soxB (GM160_02345); sulfane dehydrogenase subunit SoxC: soxC (GM160_08825); sulfur-oxidizing protein SoxY: soxY (GM160_01385); sulfur-oxidizing protein SoxZ: soxZ (GM160_01380); S-disulfanyl-L-cysteine oxidoreductase SoxD: GM160_08830.
- Hydrogen sulfide => Sulfur. Hydrogen sulfide + 2 Ferricytochrome c <=> Sulfur + 2 Ferrocytochrome c + 2 H+ (R09499, EC 1.8.2.3). Catalysed by sulfide dehydrogenase [flavocytochrome c] flavoprotein chain: GM160_00515, GM160_09705; cytochrome subunit of sulfide dehydrogenase: GM160_00510.
- 3'-Phosphoadenylyl sulfate => Adenylyl sulfate. 3'-Phosphoadenylyl sulfate + H2O <=> Adenylyl sulfate + Orthophosphate (R00508, EC 3.1.3.7). Catalysed by 3'(2'), 5'-bisphosphate nucleotidase: cysQ (GM160_00925).
- O-Succinyl-L-homoserine + Hydrogen sulfide => Succinate + L-Homocysteine. O-Succinyl-L-homoserine + Hydrogen sulfide <=> L-Homocysteine + Succinate (R01288, EC 2.5.1.-). Catalysed by O-succinylhomoserine sulfhydrylase: GM160_07545.
- Hydrogen sulfide => Polysulfide. n Hydrogen sulfide + n Quinone <=> Polysulfide + n Hydroquinone (R10152, EC 1.8.5.4). Catalysed by sulfide:quinone oxidoreductase: GM160_03655, GM160_10365.
- Thiosulfate => Sulfite. Thiosulfate + Cyanide ion <=> Sulfite + Thiocyanate (R01931, EC 2.8.1.1). Catalysed by thiosulfate/3-mercaptopyruvate sulfurtransferase: GM160_04540, GM160_07795, GM160_09770.
- L-Homoserine => O-Succinyl-L-homoserine. Succinyl-CoA + L-Homoserine <=> CoA + O-Succinyl-L-homoserine (R01777, EC 2.3.1.46). Catalysed by homoserine O-acetyltransferase/O-succinyltransferase: GM160_09815.

Modules complete in this genome:
- Sulfur oxidation, SOX system, thiosulfate => sulfate (M00595)
- Sulfide oxidation, sulfide => sulfur (M00985)
